EMBL GEMs Labrenzia suaedae DSM 22153: Folate Metabolism
Organism: Labrenzia suaedae DSM 22153
13 reactions and 12 genes.
The model file names no subsystems; reactions are grouped by the subsystem or pathway that their identifiers have in BiGG, VMH, KEGG or MetaCyc, so a group may be only a fragment of its pathway.

- 2-Amino-4-hydroxy-6-(erythro-1,2,3-trihydroxypropyl)dihydropteridine triphosphate + 3 H2O -> Dihydroneopterin + 2 H+ + 3 Phosphate in the cytosol. Alkaline phosphatase  Dihydroneopterin (EC 3.1.3.1), encoded by WP_073009400.1.
- NADPH + Folate -> 7,8-Dihydrofolate + NADP+ in the cytosol. Folate reductase (EC 1.5.1.3), encoded by WP_073012591.1.
- Glycolaldehyde + H2O + NAD+ -> Glycolate + 2 H+ + NADH in the cytosol. Glycolaldehyde dehydrogenase (EC 1.2.1.21), encoded by WP_073008356.1 or WP_073015153.1.
- ATP + 2 Amino 4 hydroxy 6 hydroxymethyl 7 8 dihydropteridine -> AMP + H+ + 2 Amino 4 hydroxy 6 hydroxymethyl 7 8 dihydropteridine diphosphate in the cytosol. 2-amino-4-hydroxy-6-hydroxymethyldihydropteridine diphosphokinase, encoded by WP_073011801.1 or WP_073014557.1.
- 4-Aminobenzoate + 2 Amino 4 hydroxy 6 hydroxymethyl 7 8 dihydropteridine diphosphate -> Dihydropteroate + Diphosphate in the cytosol. Dihydropteroate synthase (EC 2.5.1.15), encoded by WP_073014557.1 or WP_084082094.1.
- 5,10-Methylenetetrahydrofolate + NADP+ <-> 5,10-Methenyltetrahydrofolate + NADPH in the cytosol. Methylenetetrahydrofolate dehydrogenase (NADP) (EC 1.5.1.5), encoded by WP_073010383.1.
- H2O + 5,10-Methenyltetrahydrofolate <-> 10-Formyltetrahydrofolate + H+ in the cytosol. Methenyltetrahydrofolate cyclohydrolase (EC 3.5.4.9), encoded by WP_073010383.1.
- 10-Formyltetrahydrofolate + H2O -> Formate + H+ + 5,6,7,8-Tetrahydrofolate in the cytosol. Formyltetrahydrofolate deformylase (EC 3.5.1.10), encoded by WP_073014862.1.
- H2O + 5,10-Methenyltetrahydrofolate -> 5-Formyltetrahydrofolate + H+ in the cytosol. Tetrahydrofolate aminomethyltransferase (EC 2.1.2.10), encoded by WP_073010253.1.
- 5-Formyltetrahydrofolate + H+ -> H2O + 5,10-Methenyltetrahydrofolate in the cytosol. Aminomethyltransferase (EC 2.1.2.10), encoded by WP_073013591.1.
- 5-Formyltetrahydrofolate + ATP -> ADP + 5,10-Methenyltetrahydrofolate + Phosphate in the cytosol. 5 formethyltetrahydrofolate cyclo ligase (EC 6.3.3.2), encoded by WP_073013591.1.
- 2 H+ + 5,10-Methylenetetrahydrofolate + NADH -> 5-Methyltetrahydrofolate + NAD+ in the cytosol. 5,10-methylenetetrahydrofolate reductase (NADH) (EC 1.5.1.20), encoded by WP_073012798.1.
- H+ + 5,10-Methylenetetrahydrofolate + NADH -> 5-Methyltetrahydrofolate + NAD+ in the cytosol. 5,10-methylenetetrahydrofolate reductase (NADH) (EC 1.5.1.20), encoded by WP_073012798.1.